Pathway: Fatty acid biosynthesis - Photorhabdus thracensis
KEGG pathway ptt00061
Organism: Photorhabdus thracensis (Prokaryotes > Bacteria > Enterobacteria > Photorhabdus)
Genes are placed on KEGG's reference pathway by orthology. The organism may not use every step.
Class: Metabolism > Lipid metabolism

## Fatty acid biosynthesis, elongation (module M00083, complete in this genome)
Step 1: Acetyl-[acyl-carrier protein] + Malonyl-[acyl-carrier protein] => Acetoacetyl-[acp]. Acetyl-[acyl-carrier protein] + Malonyl-[acyl-carrier protein] <=> Acetoacetyl-[acp] + CO2 + Acyl-carrier protein (R04355, EC 2.3.1.179, 2.3.1.41). Catalysed by 3-oxoacyl-[acyl-carrier-protein] synthase I: VY86_00460; 3-oxoacyl-[acyl-carrier-protein] synthase II: VY86_06670, VY86_11255, VY86_17155, VY86_21725.
Step 2: Acetoacetyl-[acp] <=> (3R)-3-Hydroxybutanoyl-[acyl-carrier protein]. (3R)-3-Hydroxybutanoyl-[acyl-carrier protein] + NADP+ <=> Acetoacetyl-[acp] + NADPH + H+ (R04533, EC 1.1.1.100). Catalysed by 3-oxoacyl-[acyl-carrier protein] reductase: VY86_06680, VY86_15365, fabG (VY86_17145).
Step 3: (3R)-3-Hydroxybutanoyl-[acyl-carrier protein] <=> But-2-enoyl-[acyl-carrier protein]. (3R)-3-Hydroxybutanoyl-[acyl-carrier protein] <=> But-2-enoyl-[acyl-carrier protein] + H2O (R04428, EC 4.2.1.59). Catalysed by 3-hydroxyacyl-[acyl-carrier protein] dehydratase / trans-2-decenoyl-[acyl-carrier protein] isomerase: VY86_22100; 3-hydroxyacyl-[acyl-carrier-protein] dehydratase: VY86_04375.
Step 4: But-2-enoyl-[acyl-carrier protein] <=> Butyryl-[acp]. Butyryl-[acp] + NAD+ <=> But-2-enoyl-[acyl-carrier protein] + NADH + H+ (R04429, EC 1.3.1.9). Catalysed by enoyl-[acyl-carrier protein] reductase I: VY86_18590. Alternatively: Butyryl-[acp] + NADP+ <=> But-2-enoyl-[acyl-carrier protein] + NADPH + H+ (R04430, EC 1.3.1.10). Catalysed by enoyl-[acyl-carrier protein] reductase I: VY86_18590.
Step 5: Butyryl-[acp] + Malonyl-[acyl-carrier protein] => 3-Oxohexanoyl-[acp]. Butyryl-[acp] + Malonyl-[acyl-carrier protein] <=> 3-Oxohexanoyl-[acp] + CO2 + Acyl-carrier protein (R04952, EC 2.3.1.179, 2.3.1.41). Catalysed by 3-oxoacyl-[acyl-carrier-protein] synthase I: VY86_00460; 3-oxoacyl-[acyl-carrier-protein] synthase II: VY86_06670, VY86_11255, VY86_17155, VY86_21725.
Step 6: 3-Oxohexanoyl-[acp] <=> (3R)-3-Hydroxyhexanoyl-[acyl-carrier protein]. (3R)-3-Hydroxyhexanoyl-[acyl-carrier protein] + NADP+ <=> 3-Oxohexanoyl-[acp] + NADPH + H+ (R04953, EC 1.1.1.100). Catalysed by 3-oxoacyl-[acyl-carrier protein] reductase: VY86_06680, VY86_15365, fabG.
Step 7: (3R)-3-Hydroxyhexanoyl-[acyl-carrier protein] <=> trans-Hex-2-enoyl-[acp]. (3R)-3-Hydroxyhexanoyl-[acyl-carrier protein] <=> trans-Hex-2-enoyl-[acp] + H2O (R04954, EC 4.2.1.59). Catalysed by 3-hydroxyacyl-[acyl-carrier protein] dehydratase / trans-2-decenoyl-[acyl-carrier protein] isomerase: VY86_22100; 3-hydroxyacyl-[acyl-carrier-protein] dehydratase: VY86_04375.
Step 8: trans-Hex-2-enoyl-[acp] <=> Hexanoyl-[acp]. Hexanoyl-[acp] + NAD+ <=> trans-Hex-2-enoyl-[acp] + NADH + H+ (R04955, EC 1.3.1.9). Catalysed by enoyl-[acyl-carrier protein] reductase I: VY86_18590. Alternatively: Hexanoyl-[acp] + NADP+ <=> trans-Hex-2-enoyl-[acp] + NADPH + H+ (R04956, EC 1.3.1.10). Catalysed by enoyl-[acyl-carrier protein] reductase I: VY86_18590.
Step 9: Hexanoyl-[acp] + Malonyl-[acyl-carrier protein] => 3-Oxooctanoyl-[acp]. Hexanoyl-[acp] + Malonyl-[acyl-carrier protein] <=> 3-Oxooctanoyl-[acp] + CO2 + Acyl-carrier protein (R04957, EC 2.3.1.179, 2.3.1.41). Catalysed by 3-oxoacyl-[acyl-carrier-protein] synthase I: VY86_00460; 3-oxoacyl-[acyl-carrier-protein] synthase II: VY86_06670, VY86_11255, VY86_17155, VY86_21725.
Step 10: 3-Oxooctanoyl-[acp] <=> (3R)-3-Hydroxyoctanoyl-[acyl-carrier protein]. (3R)-3-Hydroxyoctanoyl-[acyl-carrier protein] + NADP+ <=> 3-Oxooctanoyl-[acp] + NADPH + H+ (R04536, EC 1.1.1.100). Catalysed by 3-oxoacyl-[acyl-carrier protein] reductase: VY86_06680, VY86_15365, fabG.
Step 11: (3R)-3-Hydroxyoctanoyl-[acyl-carrier protein] <=> trans-Oct-2-enoyl-[acp]. (3R)-3-Hydroxyoctanoyl-[acyl-carrier protein] <=> trans-Oct-2-enoyl-[acp] + H2O (R04537, EC 4.2.1.59). Catalysed by 3-hydroxyacyl-[acyl-carrier protein] dehydratase / trans-2-decenoyl-[acyl-carrier protein] isomerase: VY86_22100; 3-hydroxyacyl-[acyl-carrier-protein] dehydratase: VY86_04375.
Step 12: trans-Oct-2-enoyl-[acp] <=> Octanoyl-[acp]. Octanoyl-[acp] + NAD+ <=> trans-Oct-2-enoyl-[acp] + NADH + H+ (R04958, EC 1.3.1.9). Catalysed by enoyl-[acyl-carrier protein] reductase I: VY86_18590. Alternatively: Octanoyl-[acp] + NADP+ <=> trans-Oct-2-enoyl-[acp] + NADPH + H+ (R04959, EC 1.3.1.10). Catalysed by enoyl-[acyl-carrier protein] reductase I: VY86_18590.
Step 13: Octanoyl-[acp] + Malonyl-[acyl-carrier protein] => 3-Oxodecanoyl-[acp]. Octanoyl-[acp] + Malonyl-[acyl-carrier protein] <=> 3-Oxodecanoyl-[acp] + CO2 + Acyl-carrier protein (R04960, EC 2.3.1.179, 2.3.1.41). Catalysed by 3-oxoacyl-[acyl-carrier-protein] synthase I: VY86_00460; 3-oxoacyl-[acyl-carrier-protein] synthase II: VY86_06670, VY86_11255, VY86_17155, VY86_21725.
Step 14: 3-Oxodecanoyl-[acp] <=> (3R)-3-Hydroxydecanoyl-[acyl-carrier protein]. (3R)-3-Hydroxydecanoyl-[acyl-carrier protein] + NADP+ <=> 3-Oxodecanoyl-[acp] + NADPH (R04534, EC 1.1.1.100). Catalysed by 3-oxoacyl-[acyl-carrier protein] reductase: VY86_06680, VY86_15365, fabG.
Step 15: (3R)-3-Hydroxydecanoyl-[acyl-carrier protein] <=> trans-Dec-2-enoyl-[acp]. (3R)-3-Hydroxydecanoyl-[acyl-carrier protein] <=> trans-Dec-2-enoyl-[acp] + H2O (R04535, EC 4.2.1.59). Catalysed by 3-hydroxyacyl-[acyl-carrier protein] dehydratase / trans-2-decenoyl-[acyl-carrier protein] isomerase: VY86_22100; 3-hydroxyacyl-[acyl-carrier-protein] dehydratase: VY86_04375.
Step 16: trans-Dec-2-enoyl-[acp] <=> Decanoyl-[acp]. Decanoyl-[acp] + NAD+ <=> trans-Dec-2-enoyl-[acp] + NADH + H+ (R04961, EC 1.3.1.9). Catalysed by enoyl-[acyl-carrier protein] reductase I: VY86_18590. Alternatively: Decanoyl-[acp] + NADP+ <=> trans-Dec-2-enoyl-[acp] + NADPH + H+ (R04962, EC 1.3.1.10). Catalysed by enoyl-[acyl-carrier protein] reductase I: VY86_18590.
Step 17: Decanoyl-[acp] + Malonyl-[acyl-carrier protein] => 3-Oxododecanoyl-[acp]. Decanoyl-[acp] + Malonyl-[acyl-carrier protein] <=> 3-Oxododecanoyl-[acp] + CO2 + Acyl-carrier protein (R04963, EC 2.3.1.179, 2.3.1.41). Catalysed by 3-oxoacyl-[acyl-carrier-protein] synthase I: VY86_00460; 3-oxoacyl-[acyl-carrier-protein] synthase II: VY86_06670, VY86_11255, VY86_17155, VY86_21725.
Step 18: 3-Oxododecanoyl-[acp] <=> (3R)-3-Hydroxydodecanoyl-[acyl-carrier protein]. (3R)-3-Hydroxydodecanoyl-[acyl-carrier protein] + NADP+ <=> 3-Oxododecanoyl-[acp] + NADPH + H+ (R04964, EC 1.1.1.100). Catalysed by 3-oxoacyl-[acyl-carrier protein] reductase: VY86_06680, VY86_15365, fabG.
Step 19: (3R)-3-Hydroxydodecanoyl-[acyl-carrier protein] <=> trans-Dodec-2-enoyl-[acp]. (3R)-3-Hydroxydodecanoyl-[acyl-carrier protein] <=> trans-Dodec-2-enoyl-[acp] + H2O (R04965, EC 4.2.1.59). Catalysed by 3-hydroxyacyl-[acyl-carrier protein] dehydratase / trans-2-decenoyl-[acyl-carrier protein] isomerase: VY86_22100; 3-hydroxyacyl-[acyl-carrier-protein] dehydratase: VY86_04375.
Step 20: trans-Dodec-2-enoyl-[acp] <=> Dodecanoyl-[acyl-carrier protein]. Dodecanoyl-[acyl-carrier protein] + NAD+ <=> trans-Dodec-2-enoyl-[acp] + NADH + H+ (R04724, EC 1.3.1.9). Catalysed by enoyl-[acyl-carrier protein] reductase I: VY86_18590. Alternatively: Dodecanoyl-[acyl-carrier protein] + NADP+ <=> trans-Dodec-2-enoyl-[acp] + NADPH + H+ (R04725, EC 1.3.1.10). Catalysed by enoyl-[acyl-carrier protein] reductase I: VY86_18590.
Step 21: Dodecanoyl-[acyl-carrier protein] + Malonyl-[acyl-carrier protein] => 3-Oxotetradecanoyl-[acp]. Dodecanoyl-[acyl-carrier protein] + Malonyl-[acyl-carrier protein] <=> 3-Oxotetradecanoyl-[acp] + CO2 + Acyl-carrier protein (R04726, EC 2.3.1.179, 2.3.1.41). Catalysed by 3-oxoacyl-[acyl-carrier-protein] synthase I: VY86_00460; 3-oxoacyl-[acyl-carrier-protein] synthase II: VY86_06670, VY86_11255, VY86_17155, VY86_21725.
Step 22: 3-Oxotetradecanoyl-[acp] <=> (3R)-3-Hydroxytetradecanoyl-[acyl-carrier protein]. (3R)-3-Hydroxytetradecanoyl-[acyl-carrier protein] + NADP+ <=> 3-Oxotetradecanoyl-[acp] + NADPH + H+ (R04566, EC 1.1.1.100). Catalysed by 3-oxoacyl-[acyl-carrier protein] reductase: VY86_06680, VY86_15365, fabG.
Step 23: (3R)-3-Hydroxytetradecanoyl-[acyl-carrier protein] <=> trans-Tetradec-2-enoyl-[acp]. (3R)-3-Hydroxytetradecanoyl-[acyl-carrier protein] <=> trans-Tetradec-2-enoyl-[acp] + H2O (R04568, EC 4.2.1.59). Catalysed by 3-hydroxyacyl-[acyl-carrier protein] dehydratase / trans-2-decenoyl-[acyl-carrier protein] isomerase: VY86_22100; 3-hydroxyacyl-[acyl-carrier-protein] dehydratase: VY86_04375.
Step 24: trans-Tetradec-2-enoyl-[acp] <=> Tetradecanoyl-[acp]. Tetradecanoyl-[acp] + NAD+ <=> trans-Tetradec-2-enoyl-[acp] + NADH + H+ (R04966, EC 1.3.1.9). Catalysed by enoyl-[acyl-carrier protein] reductase I: VY86_18590. Alternatively: Tetradecanoyl-[acp] + NADP+ <=> trans-Tetradec-2-enoyl-[acp] + NADPH + H+ (R04967, EC 1.3.1.10). Catalysed by enoyl-[acyl-carrier protein] reductase I: VY86_18590.
Step 25: Tetradecanoyl-[acp] + Malonyl-[acyl-carrier protein] => 3-Oxohexadecanoyl-[acp]. Tetradecanoyl-[acp] + Malonyl-[acyl-carrier protein] <=> 3-Oxohexadecanoyl-[acp] + CO2 + Acyl-carrier protein (R04968, EC 2.3.1.179, 2.3.1.41). Catalysed by 3-oxoacyl-[acyl-carrier-protein] synthase I: VY86_00460; 3-oxoacyl-[acyl-carrier-protein] synthase II: VY86_06670, VY86_11255, VY86_17155, VY86_21725.
Step 26: 3-Oxohexadecanoyl-[acp] <=> (3R)-3-Hydroxypalmitoyl-[acyl-carrier protein]. (3R)-3-Hydroxypalmitoyl-[acyl-carrier protein] + NADP+ <=> 3-Oxohexadecanoyl-[acp] + NADPH + H+ (R04543, EC 1.1.1.100). Catalysed by 3-oxoacyl-[acyl-carrier protein] reductase: VY86_06680, VY86_15365, fabG.
Step 27: (3R)-3-Hydroxypalmitoyl-[acyl-carrier protein] <=> trans-Hexadec-2-enoyl-[acp]. (3R)-3-Hydroxypalmitoyl-[acyl-carrier protein] <=> trans-Hexadec-2-enoyl-[acp] + H2O (R04544, EC 4.2.1.59). Catalysed by 3-hydroxyacyl-[acyl-carrier protein] dehydratase / trans-2-decenoyl-[acyl-carrier protein] isomerase: VY86_22100; 3-hydroxyacyl-[acyl-carrier-protein] dehydratase: VY86_04375.
Step 28: trans-Hexadec-2-enoyl-[acp] <=> Hexadecanoyl-[acp]. Hexadecanoyl-[acp] + NAD+ <=> trans-Hexadec-2-enoyl-[acp] + NADH + H+ (R04969, EC 1.3.1.9). Catalysed by enoyl-[acyl-carrier protein] reductase I: VY86_18590. Alternatively: Hexadecanoyl-[acp] + NADP+ <=> trans-Hexadec-2-enoyl-[acp] + NADPH + H+ (R04970, EC 1.3.1.10). Catalysed by enoyl-[acyl-carrier protein] reductase I: VY86_18590.

## Fatty acid biosynthesis, initiation (module M00082, complete in this genome)
Step 1: Acetyl-CoA <=> Malonyl-CoA. ATP + Acetyl-CoA + HCO3- <=> ADP + Orthophosphate + Malonyl-CoA (R00742, EC 6.4.1.2). Catalysed by acetyl-CoA carboxylase, biotin carboxylase subunit: VY86_13145; acetyl-CoA carboxylase carboxyl transferase subunit alpha: VY86_04350, VY86_08305; acetyl-CoA carboxylase carboxyl transferase subunit beta: VY86_00390; acetyl-CoA carboxylase biotin carboxyl carrier protein: VY86_13150; acetyl-CoA/propionyl-CoA/long-chain acyl-CoA carboxylase, biotin carboxylase, biotin carboxyl carrier protein: VY86_10790.
Step 2: Malonyl-CoA => Malonyl-[acyl-carrier protein]. Malonyl-CoA + Acyl-carrier protein <=> CoA + Malonyl-[acyl-carrier protein] (R01626, EC 2.3.1.39). Catalysed by [acyl-carrier-protein] S-malonyltransferase: VY86_17140.
Step 3: From the substrate of step 1: Acetyl-CoA => Acetyl-[acyl-carrier protein]. Reaction R01624. No gene is listed for this step.
Step 4: Acetyl-[acyl-carrier protein] + Malonyl-[acyl-carrier protein] => Acetoacetyl-[acp]. Reaction R04355 (VY86_00460, VY86_06670, VY86_11255, VY86_17155, VY86_21725), as in step 1 of module M00083.
* Alternative to steps 3-4: Acetyl-CoA + Malonyl-[acyl-carrier protein] => Acetoacetyl-[acp]. Acetyl-CoA + Malonyl-[acyl-carrier protein] <=> Acetoacetyl-[acp] + CoA + CO2 (R10707, EC 2.3.1.180). Catalysed by 3-oxoacyl-[acyl-carrier-protein] synthase III: VY86_17135, VY86_20185.

## Further reactions
* Hexadecanoic acid => Palmitoyl-CoA. ATP + Hexadecanoic acid + CoA <=> AMP + Palmitoyl-CoA + Diphosphate (R01280, EC 6.2.1.3). Catalysed by long-chain-fatty-acid---CoA ligase: VY86_14830, VY86_20285.
* Acyl-[acyl-carrier protein] + Malonyl-[acyl-carrier protein] => 3-Oxoacyl-[acyl-carrier protein]. Acyl-[acyl-carrier protein] + Malonyl-[acyl-carrier protein] <=> 3-Oxoacyl-[acyl-carrier protein] + CO2 + Acyl-carrier protein (R02768, EC 2.3.1.179, 2.3.1.41). Catalysed by 3-oxoacyl-[acyl-carrier-protein] synthase I: VY86_00460; 3-oxoacyl-[acyl-carrier-protein] synthase II: VY86_06670, VY86_11255, VY86_17155, VY86_21725.
* 3-Oxoacyl-[acyl-carrier protein] <=> (3R)-3-Hydroxyacyl-[acyl-carrier protein]. (3R)-3-Hydroxyacyl-[acyl-carrier protein] + NADP+ <=> 3-Oxoacyl-[acyl-carrier protein] + NADPH + H+ (R02767, EC 1.1.1.100). Catalysed by 3-oxoacyl-[acyl-carrier protein] reductase: VY86_06680, VY86_15365, fabG.
* (3R)-3-Hydroxyacyl-[acyl-carrier protein] <=> trans-2,3-Dehydroacyl-[acyl-carrier protein]. (3R)-3-Hydroxyacyl-[acyl-carrier protein] <=> trans-2,3-Dehydroacyl-[acyl-carrier protein] + H2O (R10208, EC 4.2.1.59). Catalysed by 3-hydroxyacyl-[acyl-carrier protein] dehydratase / trans-2-decenoyl-[acyl-carrier protein] isomerase: VY86_22100; 3-hydroxyacyl-[acyl-carrier-protein] dehydratase: VY86_04375.
* trans-2,3-Dehydroacyl-[acyl-carrier protein] <=> Acyl-[acyl-carrier protein]. Acyl-[acyl-carrier protein] + NAD+ <=> trans-2,3-Dehydroacyl-[acyl-carrier protein] + NADH + H+ (R01403, EC 1.3.1.9). Catalysed by enoyl-[acyl-carrier protein] reductase I: VY86_18590.
* trans-2,3-Dehydroacyl-[acyl-carrier protein] <=> Acyl-[acyl-carrier protein]. Acyl-[acyl-carrier protein] + NADP+ <=> trans-2,3-Dehydroacyl-[acyl-carrier protein] + NADPH + H+ (R01404, EC 1.3.1.10). Catalysed by enoyl-[acyl-carrier protein] reductase I: VY86_18590.
* Hexadecanoyl-[acp] + Malonyl-[acyl-carrier protein] => 3-Oxostearoyl-[acp]. Hexadecanoyl-[acp] + Malonyl-[acyl-carrier protein] <=> 3-Oxostearoyl-[acp] + Acyl-carrier protein + CO2 (R07762, EC 2.3.1.179, 2.3.1.41). Catalysed by 3-oxoacyl-[acyl-carrier-protein] synthase I: VY86_00460; 3-oxoacyl-[acyl-carrier-protein] synthase II: VY86_06670, VY86_11255, VY86_17155, VY86_21725.
* 3-Oxostearoyl-[acp] <=> (3R)-3-Hydroxyoctadecanoyl-[acyl-carrier protein]. 3-Oxostearoyl-[acp] + NADPH + H+ <=> (3R)-3-Hydroxyoctadecanoyl-[acyl-carrier protein] + NADP+ (R07763, EC 1.1.1.100). Catalysed by 3-oxoacyl-[acyl-carrier protein] reductase: VY86_06680, VY86_15365, fabG.
* (3R)-3-Hydroxyoctadecanoyl-[acyl-carrier protein] <=> (2E)-Octadecenoyl-[acp]. (3R)-3-Hydroxyoctadecanoyl-[acyl-carrier protein] <=> (2E)-Octadecenoyl-[acp] + H2O (R07764, EC 2.3.1.-, 4.2.1.-). Catalysed by 3-hydroxyacyl-[acyl-carrier-protein] dehydratase: VY86_04375.
* (2E)-Octadecenoyl-[acp] <=> Octadecanoyl-[acyl-carrier protein]. (2E)-Octadecenoyl-[acp] + NADH + H+ <=> Octadecanoyl-[acyl-carrier protein] + NAD+ (R07765, EC 1.3.1.9). Catalysed by enoyl-[acyl-carrier protein] reductase I: VY86_18590.
* trans-Dec-2-enoyl-[acp] <=> cis-Dec-3-enoyl-[acp] (R07639, EC 5.3.3.14). Catalysed by 3-hydroxyacyl-[acyl-carrier protein] dehydratase / trans-2-decenoyl-[acyl-carrier protein] isomerase: VY86_22100.
* Long-chain fatty acid => Long-chain acyl-CoA. ATP + Long-chain fatty acid + CoA <=> AMP + Diphosphate + Long-chain acyl-CoA (R00390, EC 6.2.1.3). Catalysed by long-chain-fatty-acid---CoA ligase: VY86_14830, VY86_20285.

## Other genes on the map
* VY86_06665: hypothetical protein [K02078]
* VY86_17150: acyl carrier protein [K02078]
* VY86_20180: acyl carrier protein [K02078]

## Modules complete in this genome
* beta-Oxidation, acyl-CoA synthesis (M00086)
* Fatty acid biosynthesis, initiation (M00082)
* Fatty acid biosynthesis, elongation (M00083)
